Selenocysteinyl-tRNA(Sec) biosynthesis in Monascus purpureus

Class: Aminoacyl-tRNA biosynthesis. Proteins placed by automatic annotation (unreviewed entries).

Other members. Genes: SES1 (MPDQ_004687, A0A507QJ43), DIA4 (MPDQ_003470, A0A507R2D2)
